One subsystem of EMBL GEMs Sphingomonas astaxanthinifaciens DSM 22298, a genome-scale metabolic model of Sphingomonas astaxanthinifaciens DSM 22298: 111 reactions and 81 genes.
The model file names no subsystems; reactions are grouped by the subsystem or pathway that their identifiers have in BiGG, VMH, KEGG or MetaCyc, so a group may be only a fragment of its pathway.

reaction | equation | compartment | EC | gene rule | PMID
4-amino-4-deoxychorismate synthase | Chorismate + L-Glutamine -> 4-amino-4-deoxychorismate + L-Glutamate | cytosol | 2.6.1.85 | WP_037504795.1 | -
4-aminobenzoate synthase | 4-amino-4-deoxychorismate -> 4-Aminobenzoate + H+ + Pyruvate | cytosol | 4.1.3.38 | WP_029940229.1 or WP_037504795.1 | -
Dihydropteroate synthase | 4-Aminobenzoate + 6-hydroxymethyl-dihydropterin pyrophosphate -> Dihydropteroate + Diphosphate | cytosol | 2.5.1.15 | WP_029940739.1 | -
Dihydrofolate synthase | ATP + Dihydropteroate + L-Glutamate -> ADP + 7,8-Dihydrofolate + H+ + Phosphate | cytosol | 6.3.2.17 | WP_029940128.1 | -
Dihydrofolate reductase | 7,8-Dihydrofolate + H+ + NADPH <-> NADP+ + 5,6,7,8-Tetrahydrofolate | cytosol | 1.5.1.3 | WP_029941083.1 | -
1-deoxy-D-xylulose 5-phosphate synthase | Glyceraldehyde 3-phosphate + H+ + Pyruvate -> CO2 + 1-deoxy-D-xylulose 5-phosphate | cytosol | 2.2.1.7 | WP_029942268.1 | -
1-deoxy-D-xylulose reductoisomerase | 1-deoxy-D-xylulose 5-phosphate + H+ + NADPH -> 2-C-methyl-D-erythritol 4-phosphate + NADP+ | cytosol | 1.1.1.267 | WP_029940720.1 | -
2-C-methyl-D-erythritol 4-phosphate cytidylyltransferase | 2-C-methyl-D-erythritol 4-phosphate + CTP + H+ -> 4-(cytidine 5'-diphospho)-2-C-methyl-D-erythritol + Diphosphate | cytosol | 2.7.7.60 | WP_029940775.1 | -
4-(cytidine 5'-diphospho)-2-C-methyl-D-erythritol kinase | 4-(cytidine 5'-diphospho)-2-C-methyl-D-erythritol + ATP -> 2-phospho-4-(cytidine 5'-diphospho)-2-C-methyl-D-erythritol + ADP + H+ | cytosol | 2.7.1.148 | WP_029940659.1 | -
2-C-methyl-D-erythritol 2,4-cyclodiphosphate synthase | 2-phospho-4-(cytidine 5'-diphospho)-2-C-methyl-D-erythritol -> 2-C-methyl-D-erythritol 2,4-cyclodiphosphate + CMP | cytosol | 4.6.1.12 | WP_029940775.1 | -
2C-methyl-D-erythritol 2,4 cyclodiphosphate dehydratase | 2-C-methyl-D-erythritol 2,4-cyclodiphosphate + NADH -> 1-hydroxy-2-methyl-2-(E)-butenyl 4-diphosphate + H2O + NAD+ | cytosol | - | WP_029941790.1 | -
1-hydroxy-2-methyl-2-(E)-butenyl 4-diphosphate reductase (dmpp) | H+ + 1-hydroxy-2-methyl-2-(E)-butenyl 4-diphosphate + NADH -> Dimethylallyl diphosphate + H2O + NAD+ | cytosol | 1.17.1.2 | WP_029940032.1 or WP_029940998.1 | -
Dimethylallyltranstransferase | Dimethylallyl diphosphate + Isopentenyl diphosphate -> Geranyl diphosphate + Diphosphate | cytosol | 2.5.1.1 | WP_029940315.1 or WP_029942171.1 | -
Geranyltranstransferase | Geranyl diphosphate + Isopentenyl diphosphate -> Farnesyl diphosphate + Diphosphate | cytosol | 2.5.1.10 | WP_029940286.1 or WP_029940315.1 or WP_029942171.1 | -
Heme O synthase | Farnesyl diphosphate + H2O + Protoheme -> Heme O + Diphosphate | cytosol | 2.5.1.- | WP_029941869.1 | -
Octaprenyl pyrophosphate synthase | Farnesyl diphosphate + 5 Isopentenyl diphosphate -> All-trans-Octaprenyl diphosphate + 5 Diphosphate | cytosol | 2.5.1.90 | WP_029940315.1 | -
1,4-dihydroxy-2-naphthoate octaprenyltransferase | 1,4-Dihydroxy-2-naphthoate + All-trans-Octaprenyl diphosphate -> 2-Demethylmenaquinone 8 + CO2 + H+ + Diphosphate | cytosol | - | - | -
S-adenosylmethione:2-demethylmenaquinone methyltransferase | 2-Demethylmenaquinone 8 + S-Adenosyl-L-methionine -> S-Adenosyl-L-homocysteine + H+ + Menaquinone 8 | cytosol | - | WP_029940941.1 | -
L-aspartate oxidase | L-Aspartate + Menaquinone 8 -> H+ + Iminoaspartate + Menaquinol 8 | cytosol | - | WP_029941718.1 | -
Quinolinate synthase | Dihydroxyacetone phosphate + Iminoaspartate -> 2 H2O + Phosphate + Quinolinate | cytosol | 2.5.1.72 | WP_029941196.1 | -
Nicotinate-nucleotide diphosphorylase (carboxylating) | 2 H+ + 5-Phospho-alpha-D-ribose 1-diphosphate + Quinolinate -> CO2 + Nicotinate D-ribonucleotide + Diphosphate | cytosol | 2.4.2.19 | WP_029940162.1 | -
Undecaprenyl diphosphate synthase | Farnesyl diphosphate + 8 Isopentenyl diphosphate -> 8 Diphosphate + Undecaprenyl diphosphate | cytosol | 2.5.1, 2.5.1.31, 2.5.1. | WP_029940718.1 | -
1-hydroxy-2-methyl-2-(E)-butenyl 4-diphosphate reductase (ipdp) | H+ + 1-hydroxy-2-methyl-2-(E)-butenyl 4-diphosphate + NADH -> H2O + Isopentenyl diphosphate + NAD+ | cytosol | 1.17.1.2 | WP_029940032.1 or WP_029940998.1 | -
Pyridoxine 5'-phosphate synthase | 1-deoxy-D-xylulose 5-phosphate + NAD+ + O-Phospho-4-hydroxy-L-threonine -> CO2 + H+ + 2 H2O + NADH + Pyridoxine 5'-phosphate + Phosphate | cytosol | - | WP_029940501.1 | -
Pyridoxine 5'-phosphate oxidase | O2 + Pyridoxine 5'-phosphate -> Hydrogen peroxide + Pyridoxal 5'-phosphate | cytosol | 1.4.3.5 | WP_029939963.1 | -
D-alanine transaminase | D-Alanine + Pyridoxal 5'-phosphate -> Pyridoxamine 5'-phosphate + Pyruvate | cytosol | - | WP_029940959.1 | -
Pyridoxamine 5'-phosphate oxidase | H2O + O2 + Pyridoxamine 5'-phosphate -> Hydrogen peroxide + Ammonium + Pyridoxal 5'-phosphate | cytosol | 1.4.3.5 | WP_029939963.1 | -
Alanine transaminase | L-Alanine + Pyridoxal 5'-phosphate -> Pyridoxamine 5'-phosphate + Pyruvate | cytosol | - | WP_029940959.1 | -
Thiazole phosphate synthesis | ATP + L-Cysteine + 1-deoxy-D-xylulose 5-phosphate + L-Tyrosine -> 4-Methyl-5-(2-phosphoethyl)-thiazole + L-Alanine + AMP + CO2 + H+ + H2O + Diphosphate + 4-Hydroxy-benzyl alcohol | cytosol | - | WP_029942007.1 | -
Thiamine-phosphate diphosphorylase | 2-Methyl-4-amino-5-hydroxymethylpyrimidine diphosphate + 4-Methyl-5-(2-phosphoethyl)-thiazole + H+ -> Diphosphate + Thiamin monophosphate | cytosol | 2.5.1.3 | WP_029942108.1 | -
Thiamine-phosphate kinase | ATP + Thiamin monophosphate -> ADP + Thiamine diphosphate | cytosol | 2.7.4.16 | WP_029942007.1 | -
Gamma-glutamylcysteine synthetase | ATP + L-Cysteine + L-Glutamate -> ADP + Gamma-L-Glutamyl-L-cysteine + H+ + Phosphate | cytosol | 6.3.2.2 | - | -
Glutathione synthetase | ATP + Gamma-L-Glutamyl-L-cysteine + Glycine -> ADP + Reduced glutathione + H+ + Phosphate | cytosol | 6.3.2.3 | WP_029940214.1 | -
Formaldehyde glutathione ligase (spontaneous) | Formaldehyde + Reduced glutathione <-> Hydroxymethylglutathione | cytosol | 4.4.1.22 | none (spontaneous) | -
Formaldehyde dehydrogenase | Hydroxymethylglutathione + NAD+ <-> S-Formylglutathione + H+ + NADH | cytosol | 1.1.1, 1.1.1.284 | WP_029941986.1 | -
S-Formylglutathione hydralase | S-Formylglutathione + H2O -> Formate + Reduced glutathione + H+ | cytosol | 3.1.2.12 | WP_029941988.1 | -
Glutathione oxidoreductase | Oxidized glutathione + H+ + NADPH <-> 2 Reduced glutathione + NADP+ | cytosol | 1.8.1.7 | WP_029940200.1 | -
Glutamyl-tRNA synthetase | ATP + L-Glutamate + TRNA (Glu) -> AMP + L-Glutamyl-tRNA(Glu) + Diphosphate | cytosol | 6.1.1.24 | WP_029940872.1 or WP_029941659.1 | -
Glutamyl-tRNA reductase | L-Glutamyl-tRNA(Glu) + H+ + NADPH -> L-Glutamate 1-semialdehyde + NADP+ + TRNA (Glu) | cytosol | 1.2.1.70 | - | -
Glutamate-1-semialdehyde aminotransferase | L-Glutamate 1-semialdehyde <-> 5-Amino-4-oxopentanoate | cytosol | 5.4.3.8 | - | -
Porphobilinogen synthase | 2 5-Amino-4-oxopentanoate -> H+ + 2 H2O + Porphobilinogen | cytosol | 4.2.1.24 | WP_029940419.1 | -
Hydroxymethylbilane synthase | H2O + 4 Porphobilinogen -> Hydroxymethylbilane + 4 Ammonium | cytosol | 4.3.1.8 | WP_029941730.1 | -
Uroporphyrinogen-III synthase | Hydroxymethylbilane -> H2O + Uroporphyrinogen III | cytosol | 4.2.1.75 | - | -
Uroporphyrinogen methyltransferase | 2 S-Adenosyl-L-methionine + Uroporphyrinogen III -> 2 S-Adenosyl-L-homocysteine + Dihydrosirohydrochlorin + H+ | cytosol | 2.1.1.107 | WP_029940217.1 | -
Sirohydrochlorin dehydrogenase (NAD) | Dihydrosirohydrochlorin + NAD+ -> H+ + NADH + Sirohydrochlorin | cytosol | 1.3.1.76 | WP_029940217.1 | -
Sirohydrochlorin ferrochelatase | Fe2+ + Sirohydrochlorin -> 3 H+ + Siroheme | cytosol | 4.99.1.4 | WP_029940217.1 | -
SHCHD3 | Dihydrosirohydrochlorin + NAD+ -> H+ + NADH + Sirohydrochlorin 2 | cytosol | - | WP_029940217.1 | -
Uroporphyrinogen decarboxylase (uroporphyrinogen III) | 4 H+ + Uroporphyrinogen III -> 4 CO2 + Coproporphyrinogen III | cytosol | 4.1.1.37 | WP_084184419.1 | -
Coproporphyrinogen oxidase (O2 required) | Coproporphyrinogen III + 2 H+ + O2 -> 2 CO2 + 2 H2O + Protoporphyrinogen IX | cytosol | 1.3.3.3 | WP_029940109.1 | -
Protoporphyrinogen oxidase (aerobic) | 1.5 O2 + Protoporphyrinogen IX -> 3 H2O + Protoporphyrin | cytosol | 1.3.3.4 | WP_029941802.1 | -
Ferrochelatase | Fe2+ + Protoporphyrin -> 2 H+ + Protoheme | cytosol | 4.99.1.1 | WP_029941477.1 | -
Oxygen Independent coproporphyrinogen-III oxidase | 2 S-Adenosyl-L-methionine + Coproporphyrinogen III -> 2 CO2 + 2 5'-Deoxyadenosine + 2 L-Methionine + Protoporphyrinogen IX | cytosol | 1.3.99.22 | WP_029940219.1 | -
5'-deoxyadenosine nuclosidase | 5'-Deoxyadenosine + H2O -> 5'-deoxyribose + Adenine | cytosol | - | - | -
O-Phospho-4-hydroxy-L-threonine:2-oxoglutarate aminotransferase | L-Glutamate + 2-Oxo-3-hydroxy-4-phosphobutanoate <-> 2-Oxoglutarate + O-Phospho-4-hydroxy-L-threonine | cytosol | 2.6.1.52 | - | -
S-adenosylmethione:2-demthylmenaquinole methyltransferase (menaquinone 8) | 2-Demethylmenaquinol 8 + S-Adenosyl-L-methionine -> S-Adenosyl-L-homocysteine + H+ + Menaquinol 8 | cytosol | 2.1.1.163 | WP_029940941.1 or WP_084184487.1 | -
4-amino-2-methyl-5-phosphomethylpyrimidine synthetase | 5-amino-1-(5-phospho-D-ribosyl)imidazole + H2O -> 4-Amino-2-methyl-5-phosphomethylpyrimidine + 2 Formate + 4 H+ | cytosol | - | WP_029941620.1 | -
Phosphomethylpyrimidine kinase | 4-Amino-2-methyl-5-phosphomethylpyrimidine + ATP -> 2-Methyl-4-amino-5-hydroxymethylpyrimidine diphosphate + ADP | cytosol | 2.7.4.7 | WP_029942108.1 | -
4-amino-2-methyl-5-phosphomethylpyrimidine synthetase | 5-amino-1-(5-phospho-D-ribosyl)imidazole + H2O + NAD+ -> 4-Amino-2-methyl-5-phosphomethylpyrimidine + 2 Formate + 3 H+ + NADH | cytosol | - | WP_029941620.1 | -
L-aspartate oxidase | L-Aspartate + Ubiquinone-8 -> H+ + Iminoaspartate + Ubiquinol-8 | cytosol | - | WP_029941718.1 | -
L-aspartate oxidase | L-Aspartate + Fumarate -> H+ + Iminoaspartate + Succinate | cytosol | 1.5.99 | WP_029941718.1 | -
L-aspartate oxidase | L-Aspartate + O2 -> H+ + Hydrogen peroxide + Iminoaspartate | cytosol | 1.4.3.16 | WP_029941718.1 | -
Biotin synthase (ala-L producing) | L-Cysteine + Dethiobiotin -> L-Alanine + Biotin + 2 H+ | cytosol | - | WP_051676421.1 | -
Biotin synthase | Dethiobiotin + 2 Sulfur <-> Biotin + Hydrogen sulfide | cytosol | 2.8.1.6 | - | -
Biotin synthase | S-Adenosyl-L-methionine + Dethiobiotin + Sulfur -> Biotin + 5'-Deoxyadenosine + H+ + L-Methionine | cytosol | 2.8.1.6 | WP_051676421.1 | -
3,4-Dihydroxy-2-butanone-4-phosphate synthase | D-Ribulose 5-phosphate -> 3,4-dihydroxy-2-butanone 4-phosphate + Formate + H+ | cytosol | 4.1.99.12 | WP_029941664.1 or WP_084184415.1 | -
Riboflavin synthase | 4-(1-D-Ribitylamino)-5-aminouracil + 3,4-dihydroxy-2-butanone 4-phosphate -> 6,7-Dimethyl-8-(1-D-ribityl)lumazine + 2 H2O + Phosphate | cytosol | 2.5.1.78 | WP_029941665.1 | -
Riboflavin synthase | 2 6,7-Dimethyl-8-(1-D-ribityl)lumazine -> 4-(1-D-Ribitylamino)-5-aminouracil + Riboflavin | cytosol | 2.5.1.9 | WP_029941663.1 or WP_029941665.1 | -
Riboflavin kinase | ATP + Riboflavin -> ADP + FMN + H+ | cytosol | 2.7.1.26 | WP_029941294.1 | -
FMN adenylyltransferase | ATP + FMN + H+ -> FAD + Diphosphate | cytosol | 2.7.7.2 | WP_029941294.1 | -
FMN reductase | FMN + H+ + NADH -> Reduced FMN + NAD+ | cytosol | 1.5.1.42 | WP_029940428.1 or WP_029941740.1 | -
FMN reductase | FMN + H+ + NADPH -> Reduced FMN + NADP+ | cytosol | 1.5.1.39 | WP_029940428.1 | -
1,4-dihydroxy-2-napthoyl-CoA synthase | H+ + O-Succinylbenzoyl-CoA -> 1,4-dihydroxy-2-napthoyl-CoA + H2O | cytosol | - | - | -
1,4-dihydroxy-2-napthoyl-CoA thioesterase | 1,4-dihydroxy-2-napthoyl-CoA + H2O -> CoA + 1,4-Dihydroxy-2-naphthoate + H+ | cytosol | - | WP_029941973.1 | -
Erythrose 4-phosphate dehydrogenase | D-Erythrose 4-phosphate + H2O + NAD+ <-> 4-Phospho-D-erythronate + 2 H+ + NADH | cytosol | 1.2.1.72 | WP_029940908.1 | -
Erythronate 4-phosphate (4per) dehydrogenase | 4-Phospho-D-erythronate + NAD+ <-> H+ + NADH + 2-Oxo-3-hydroxy-4-phosphobutanoate | cytosol | 1.1.1.290 | - | -
GDP diphosphokinase | ATP + GDP -> AMP + H+ + Guanosine 3',5'-bis(diphosphate) | cytosol | 2.7.6.5 | WP_029941582.1 | -
Guanosine-3',5'-bis(diphosphate) 3'-diphosphatase | H2O + Guanosine 3',5'-bis(diphosphate) -> GDP + Diphosphate | cytosol | 3.1.7.2 | WP_029941582.1 | -
GTP cyclohydrolase I | GTP + H2O -> 2-Amino-4-hydroxy-6-(erythro-1,2,3-trihydroxypropyl)dihydropteridine triphosphate + Formate + H+ | cytosol | 3.5.4.16 | WP_029941287.1 or WP_029942200.1 | -
Dihydroneopterin triphosphate pyrophosphatase | 2-Amino-4-hydroxy-6-(erythro-1,2,3-trihydroxypropyl)dihydropteridine triphosphate + H2O -> Dihydroneopterin monophosphate + H+ + Diphosphate | cytosol | 3.6.1.67 | WP_029940471.1 or WP_029941710.1 | -
Dihydroneopterin monophosphate dephosphorylase | Dihydroneopterin monophosphate + H2O -> Dihydroneopterin + Phosphate | cytosol | 3.6.1.- | WP_029940471.1 or WP_029941710.1 | -
Dihydroneopterin aldolase reversible | Dihydroneopterin <-> 6-hydroxymethyl dihydropterin + Glycolaldehyde | cytosol | 4.1.2.25 | WP_029940210.1 | -
6-hydroxymethyl-dihydropterin pyrophosphokinase | 6-hydroxymethyl dihydropterin + ATP -> 6-hydroxymethyl-dihydropterin pyrophosphate + AMP + H+ | cytosol | 2.7.6.3 | - | -
GTP cyclohydrolase II (25drapp) | GTP + 3 H2O -> 2,5-Diamino-6-(ribosylamino)-4-(3H)-pyrimidinone 5'-phosphate + Formate + 2 H+ + Diphosphate | cytosol | 3.5.4.25 | WP_029941664.1 or WP_084184415.1 | -
Diaminohydroxyphosphoribosylaminopryrimidine deaminase (25drapp) | 2,5-Diamino-6-(ribosylamino)-4-(3H)-pyrimidinone 5'-phosphate + H+ + H2O -> 5-Amino-6-(5'-phosphoribosylamino)uracil + Ammonium | cytosol | 3.5.4.26 | WP_029941662.1 | -
5-amino-6-(5-phosphoribosylamino)uracil reductase | 5-Amino-6-(5'-phosphoribosylamino)uracil + H+ + NADPH -> 5-Amino-6-(5'-phosphoribitylamino)uracil + NADP+ | cytosol | 1.1.1.193 | WP_029941662.1 | -
Pyrimidine phosphatase | 5-Amino-6-(5'-phosphoribitylamino)uracil + H2O -> 4-(1-D-Ribitylamino)-5-aminouracil + Phosphate | cytosol | 3.1.3.- | - | -
GTP diphosphokinase | ATP + GTP -> AMP + Guanosine 3'-diphosphate 5'-triphosphate + H+ | cytosol | 2.7.6.5 | WP_029941582.1 | -
Guanosine 3'-diphosphate 5'-triphosphate 3'-diphosphatase | Guanosine 3'-diphosphate 5'-triphosphate + H2O -> GTP + Diphosphate | cytosol | 3.1.7.2 | - | -
Hydroxymethylpyrimidine kinase (ATP) | 4-Amino-5-hydroxymethyl-2-methylpyrimidine + ATP -> 4-Amino-2-methyl-5-phosphomethylpyrimidine + ADP + H+ | cytosol | 2.7.1.49 | WP_029942108.1 | -
Lipoyl(octanoyl) transferase | H+ + Octanoyl-ACP (n-C8:0ACP) -> Acyl carrier protein + Octanoate (protein bound) | cytosol | - | WP_051676408.1 | -
Lipoate synthase | [4Fe-4S] iron-sulfur cluster + 2 S-Adenosyl-L-methionine + H+ + NAD+ + Octanoate (protein bound) -> [2Fe-2S] iron-sulfur cluster + 2 5'-Deoxyadenosine + 2 Fe2+ + Lipoate (protein bound) + 2 L-Methionine + NADH | cytosol | - | WP_029940772.1 | -
Biotin synthase | [2Fe-2S] iron-sulfur cluster + S-Adenosyl-L-methionine + Dethiobiotin -> [2Fe-1S] desulfurated iron-sulfur cluster + Biotin + 5'-Deoxyadenosine + H+ + L-Methionine | cytosol | - | WP_051676421.1 | -
SUF [2Fe-2S] regeneration | [2Fe-1S] desulfurated iron-sulfur cluster + ATP + H2O + SufBCD scaffold complex + SufSE with bound sulfur -> ADP + 5 H+ + Phosphate + SufBCD with bound [2Fe-2S] cluster + SufSE sulfur acceptor complex | cytosol | - | WP_029940677.1 and WP_029941598.1 and WP_029941600.1 and WP_029941602.1 and WP_037504448.1 | -
SUF [2Fe-2S] Synthesis II | ATP + FADH2 + 2 Fe2+ + H2O + SufBCD with bound [2Fe-2S] cluster + 2 SufSE with bound sulfur -> ADP + FAD + 7 H+ + Phosphate + SufBCD with two bound [2Fe-2S] clusters + 2 SufSE sulfur acceptor complex | cytosol | - | - | -
SUF [4Fe-4S] Reduction | FADH2 + 2 H+ + SufBCD with two bound [2Fe-2S] clusters -> FAD + SufBCD with bound [4Fe-4S] cluster | cytosol | - | WP_029941600.1 and WP_029941602.1 and WP_037504448.1 | -
SUF [4Fe-4S] Transfer | 4 H+ + SufBCD with bound [4Fe-4S] cluster -> [4Fe-4S] iron-sulfur cluster + SufBCD scaffold complex | cytosol | - | WP_029941596.1 and WP_029941600.1 and WP_029941602.1 and WP_037504448.1 | -
SUF Cysteine desulfuration | L-Cysteine + SufSE sulfur acceptor complex -> L-Alanine + SufSE with bound sulfur | cytosol | - | WP_029940677.1 and WP_029941598.1 | -
SUF [2Fe-2S] Transfer | 4 H+ + SufBCD with bound [2Fe-2S] cluster -> [2Fe-2S] iron-sulfur cluster + SufBCD scaffold complex | cytosol | - | WP_029941596.1 and WP_029941600.1 and WP_029941602.1 and WP_037504448.1 | -
3-methyl-2-oxobutanoate hydroxymethyltransferase | 3-Methyl-2-oxobutanoate + H2O + 5,10-Methylenetetrahydrofolate -> 2-Dehydropantoate + 5,6,7,8-Tetrahydrofolate | cytosol | 2.1.2.11 | WP_084184536.1 | -
2-dehydropantoate 2-reductase | 2-Dehydropantoate + H+ + NADPH -> NADP+ + (R)-Pantoate | cytosol | 1.1.1.169 | WP_029941884.1 or WP_029942116.1 | -
Pantothenate synthase | Beta-Alanine + ATP + (R)-Pantoate -> AMP + H+ + (R)-Pantothenate + Diphosphate | cytosol | 6.3.2.1 | WP_029941980.1 | -
Pantothenate kinase | ATP + (R)-Pantothenate -> D-4'-Phosphopantothenate + ADP + H+ | cytosol | 2.7.1.33 | WP_029940880.1 | -
NAD diphosphatase | H2O + NAD+ -> AMP + 2 H+ + NMN | cytosol | 3.6.1.9 | WP_029941319.1 or WP_029941333.1 | -
NMN nucleosidase | H2O + NMN -> H+ + Nicotinamide + Alpha-D-Ribose 5-phosphate | cytosol | 3.2.2.14 | - | -
Nicotinamidase | H2O + Nicotinamide -> Nicotinate + Ammonium | cytosol | 3.5.1.19 | WP_029940564.1 | -
NAD kinase | ATP + NAD+ -> ADP + H+ + NADP+ | cytosol | 2.7.1.23 | WP_051676725.1 | -
NAD synthase (nh3) | ATP + Deamino-NAD+ + Ammonium -> AMP + H+ + NAD+ + Diphosphate | cytosol | 6.3.1.5 | WP_029941658.1 | -
Phosphopantothenoylcysteine decarboxylase | N-((R)-4-Phosphopantothenoyl)-L-cysteine + H+ -> CO2 + Pantetheine 4'-phosphate | cytosol | 4.1.1.36 | WP_029940947.1 | -
Pantetheine-phosphate adenylyltransferase | ATP + H+ + Pantetheine 4'-phosphate -> Dephospho-CoA + Diphosphate | cytosol | 2.7.7.3 | WP_029942172.1 | -
Dephospho-CoA kinase | ATP + Dephospho-CoA -> ADP + CoA + H+ | cytosol | 2.7.1.24 | WP_029941688.1 | -
Ribosylnicotinamide kinase | ATP + N Ribosylnicotinamide C11H15N2O5 -> ADP + H+ + NMN | cytosol | 2.7.1.22 | WP_029940472.1 | -

Subsystem: Cofactor and Prosthetic Group Biosynthesis